Peptidyl-diphthamide biosynthesis in Fusarium vanettenii 77-13-4

Class: Protein modification. Proteins placed by automatic annotation (unreviewed entries).

Member: 2-(3-amino-3-carboxypropyl)histidine synthase (EC 2.5.1.108). Genes: NECHADRAFT_65768 (C7YI03)
  L-histidyl-[translation elongation factor 2] + S-adenosyl-L-methionine = 2-[(3S)-amino-3-carboxypropyl]-L-histidyl-[translation elongation factor 2] + S-methyl-5'-thioadenosine + H(+) [RHEA:36783]
Member: diphthine methyl ester synthase (EC 2.1.1.314). Genes: NECHADRAFT_58379 (C7Z4T6)
  2-[(3S)-amino-3-carboxypropyl]-L-histidyl-[translation elongation factor 2] + 4 S-adenosyl-L-methionine = diphthine methyl ester-[translation elongation factor 2] + 4 S-adenosyl-L-homocysteine + 3 H(+) [RHEA:42652]
Other members. Genes: NECHADRAFT_48180 (C7ZDD8)
